One subsystem of AGORA2 Lactobacillus zeae DSM 20178 KCTC 3804, a genome-scale metabolic model of Lactobacillus zeae DSM 20178 KCTC 3804, version 2.01: 5 reactions and 3 genes.
Reactions are grouped by the subsystem they have in other AGORA2 strains.

1. Dimethylallyltranstransferase, EC 2.5.1.1
   Dimethylallyl diphosphate + Isopentenyl diphosphate -> Geranyl diphosphate + Diphosphate  (cytoplasm)
   Genes: unknown genes and FD51_RS00475 and unknown gene

2. Geranyltranstransferase, EC 2.5.1.10
   Geranyl diphosphate + Isopentenyl diphosphate -> Farnesyl diphosphate + Diphosphate  (cytoplasm)
   Genes: unknown genes and FD51_RS00475 and unknown gene

3. Farnesyltranstransferase, EC 2.5.1.29
   Farnesyl diphosphate + Isopentenyl diphosphate -> 2-trans,6-trans,10-trans-geranylgeranyl diphosphate(3-) + Diphosphate  (cytoplasm)
   Genes: FD51_RS08965

4. Farnesyltranstransferase (Trans, Trans, Cis-Geranylgeranyl Diphosphate-Generating), EC 2.5.1.-
   Farnesyl diphosphate + Isopentenyl diphosphate -> Diphosphate + trans,trans,cis-Geranylgeranyl diphosphate  (cytoplasm)
   Genes: FD51_RS00740

5. (R)-Mevalonate:NADP+ Oxidoreductase (Coa Acylating), EC 1.1.1.34
   CoA + (R)-mevalonate + 2 NADP+ <-> 2 H+ + Hydroxymethylglutaryl-CoA + 2 NADPH  (cytoplasm)

Genes: FD51_RS00475, FD51_RS08965, FD51_RS00740

Subsystem: Cholesterol metabolism